MapMan bin: External stimuli response > light
Species: Triticum aestivum
Database: MapMan bin assignment (PLAZA 5.0)
Identifier: 26.1
Parent bin: External stimuli response
Child terms with annotated genes: External stimuli response > light > red/far red light (39); External stimuli response > light > UV-A/blue light (85); External stimuli response > light > UV-B light (13)

External stimuli response > light > red/far red light (39):
- LOC123105284 (transcription factor PHYTOCHROME INTERACTING FACTOR-LIKE 13)
- LOC123113346 (phytochrome C)
- TraesCS5A03G1271100
- LOC123129668 (phytochrome A-associated F-box protein)
- LOC123123081 (transcription factor PHYTOCHROME INTERACTING FACTOR-LIKE 13)
- LOC123097663 (phytochrome B)
- LOC123092609 (uncharacterized LOC123092609)
- LOC123092340 (phytochrome B)
- LOC123054834 (F-box/kelch-repeat protein At1g30090)
- LOC123165949 (F-box protein AFR)
- LOC123188770 (transcription factor PHYTOCHROME INTERACTING FACTOR-LIKE 13)
- LOC123181781 (phytochrome A-associated F-box protein-like)
- LOC123183200 (protein SUPPRESSOR OF PHYA-105 1)
- LOC123145654 (E3 ubiquitin-protein ligase COP1)
- LOC100137004 (phytochrome B)
- LOC123104931 (transcription factor PHYTOCHROME INTERACTING FACTOR-LIKE 13)
- LOC100873141 (phytochrome A type 3)
- LOC123113231 (transcription factor PHYTOCHROME INTERACTING FACTOR-LIKE 13)
- LOC123138400 (E3 ubiquitin-protein ligase COP1)
- LOC123128534 (E3 ubiquitin-protein ligase COP1)
- LOC123123549 (protein GRAVITROPIC IN THE LIGHT 1)
- LOC123044993 (transcription factor PHYTOCHROME INTERACTING FACTOR-LIKE 13)
- LOC123052879 (transcription factor PHYTOCHROME INTERACTING FACTOR-LIKE 13)
- LOC123097915 (protein FAR-RED ELONGATED HYPOCOTYL 1)
- LOC123090893 (phytochrome A type 3-like)
- LOC123119420 (transcription factor PHYTOCHROME INTERACTING FACTOR-LIKE 13)
- LOC123105051 (phytochrome C)
- LOC123113548 (transcription factor PHYTOCHROME INTERACTING FACTOR-LIKE 13)
- LOC123105729 (protein GRAVITROPIC IN THE LIGHT 1)
- LOC123122860 (phytochrome C)
- LOC123110413 (transcription factor PHYTOCHROME INTERACTING FACTOR-LIKE 13)
- LOC123114061 (protein GRAVITROPIC IN THE LIGHT 1)
- LOC123085437 (uncharacterized LOC123085437)
- LOC123122741 (transcription factor PHYTOCHROME INTERACTING FACTOR-LIKE 13)
- LOC100873142 (phytochrome A type 3)
- LOC123190677 (F-box/kelch-repeat protein At1g30090)
- LOC123149378 (F-box protein AFR)
- LOC123102237 (transcription factor PHYTOCHROME INTERACTING FACTOR-LIKE 13)
- LOC123053188 (phytochrome A-associated F-box protein)

External stimuli response > light > UV-A/blue light (85):
- LOC123125133 (transcription factor bHLH137)
- TraesCS1D03G0475100
- LOC123116527 (transcription factor bHLH137)
- LOC123077470 (protein TWIN LOV 1)
- LOC123124754 (serine/threonine-protein kinase BLUS1)
- LOC123145220 (transcription factor bHLH137)
- LOC123090950 (transcription factor bHLH49)
- TraesCS4B03G0809100
- LOC123045624 (cryptochrome-1)
- LOC123053040 (phototropin-2)
- LOC123112525 (transcription factor BHLH089)
- LOC123068938 (protein TWIN LOV 1)
- LOC123188985 (transcription factor bHLH62)
- LOC123128129 (transcription factor bHLH137)
- TraesCS4A03G1016600
- LOC123094790 (adagio-like protein 3)
- LOC123123293 (transcription factor BHLH089)
- LOC123041376 (protein BIC1)
- LOC123068975 (protein GIGANTEA)
- LOC123104261 (transcription factor BHLH089)
- LOC123157423 (cryptochrome DASH, chloroplastic/mitochondrial)
- LOC123137925 (transcription factor bHLH63)
- LOC123063055 (transcription factor bHLH77)
- LOC123160148 (transcription factor bHLH48)
- LOC123045205 (phototropin-2)
- LOC100682447 (putative adagio-like protein 2)
- LOC123143828 (putative adagio-like protein 2)
- LOC123077506 (protein GIGANTEA)
- LOC123148788 (adagio-like protein 1)
- LOC123093359 (protein BIG GRAIN 1)
- LOC123084734 (protein BIG GRAIN 1-like)
- LOC123113790 (transcription factor BHLH089)
- LOC123164714 (cryptochrome DASH, chloroplastic/mitochondrial)
- LOC123111444 (phototropin-1A)
- LOC123053473 (cryptochrome-1)
- LOC123188951 (phototropin-2)
- LOC123080260 (transcription factor bHLH77)
- LOC123092894 (transcription factor bHLH76)
- LOC123168036 (transcription factor BHLH094)
- LOC123161020 (transcription factor BHLH094)
- LOC123087007 (transcription factor bHLH49)
- LOC123151798 (transcription factor BHLH094)
- TraesCS1B03G0582900
- LOC100136972 (cryptochrome-1)
- LOC100136971 (cryptochrome-1)
- LOC123120571 (phototropin-1A)
- LOC123058260 (protein PHYTOCHROME KINASE SUBSTRATE 4-like)
- LOC123154081 (transcription factor bHLH137)
- LOC123053077 (transcription factor bHLH62)
- LOC123185463 (protein BIC1)
- LOC123100324 (protein BIG GRAIN 1)
- LOC123098768 (uncharacterized LOC123098768)
- LOC123127724 (cryptochrome-1)
- LOC123095982 (transcription factor bHLH49)
- LOC123098173 (transcription factor bHLH76)
- LOC123132267 (putative adagio-like protein 2)
- LOC123116125 (serine/threonine-protein kinase BLUS1)
- LOC123158942 (transcription factor bHLH137)
- LOC123127529 (cryptochrome-1)
- LOC123189391 (cryptochrome-1)
- LOC123144624 (cryptochrome-1)
- LOC123071954 (transcription factor bHLH77)
- LOC123165689 (transcription factor bHLH48)
- TraesCS7D03G1001300
- LOC542970 (protein GIGANTEA)
- LOC123150105 (transcription factor bHLH49)
- LOC123168626 (transcription factor bHLH49)
- LOC123104061 (transcription factor bHLH49)
- LOC123168584 (adagio-like protein 1)
- LOC123121807 (transcription factor bHLH49)
- LOC123045243 (transcription factor bHLH62)
- LOC123103254 (phototropin-1A)
- LOC123107004 (serine/threonine-protein kinase BLUS1-like)
- LOC123122028 (transcription factor BHLH089)
- LOC123060404 (protein TWIN LOV 1)
- LOC123085103 (transcription factor BEE 3)
- LOC123162747 (transcription factor bHLH49)
- LOC123149308 (cryptochrome DASH, chloroplastic/mitochondrial)
- LOC123107385 (transcription factor bHLH137)
- LOC123165938 (transcription factor bHLH137)
- LOC123144872 (cryptochrome-1)
- LOC123123836 (protein PHYTOCHROME KINASE SUBSTRATE 1)
- LOC123112283 (transcription factor bHLH49)
- LOC123049367 (protein BIC1)
- LOC100127072 (adagio-like protein 3)

External stimuli response > light > UV-B light (13):
- LOC123045505 (ultraviolet-B receptor UVR8)
- LOC123053357 (ultraviolet-B receptor UVR8)
- LOC123060540 (transcription factor HY5)
- LOC123077618 (transcription factor HY5)
- LOC123127245 (transcription factor HY5)
- LOC123132524 (ultraviolet-B receptor UVR8)
- LOC123136934 (transcription factor HY5)
- LOC123144110 (ultraviolet-B receptor UVR8)
- LOC123144357 (transcription factor HY5)
- LOC123148150 (transcription factor HY5)
- LOC123163826 (transcription factor HY5)
- LOC123189260 (ultraviolet-B receptor UVR8)
- TraesCS6B03G0460100
